A KEGG organism pathway
Organism: Musicola paradisiaca (Prokaryotes > Bacteria > Enterobacteria > Musicola)
Derived from the reference map by orthology, which does not show that the pathway is active here.

Reactions
* 7-Methyl-3-oxo-6-octenoyl-CoA => 5-Methylhex-4-enoyl-CoA. 7-Methyl-3-oxo-6-octenoyl-CoA + CoA <=> 5-Methylhex-4-enoyl-CoA + Acetyl-CoA (R08091, EC 2.3.1.16). Catalysed by acetyl-CoA acyltransferase: Dd703_2598, Dd703_3748.
* (2E)-5-Methylhexa-2,4-dienoyl-CoA => 3-Hydroxy-5-methylhex-4-enoyl-CoA. (2E)-5-Methylhexa-2,4-dienoyl-CoA + H2O <=> 3-Hydroxy-5-methylhex-4-enoyl-CoA (R08093, EC 4.2.1.17). Catalysed by 3-hydroxyacyl-CoA dehydrogenase / enoyl-CoA hydratase / 3-hydroxybutyryl-CoA epimerase: Dd703_2597; 3-hydroxyacyl-CoA dehydrogenase / enoyl-CoA hydratase / 3-hydroxybutyryl-CoA epimerase / enoyl-CoA isomerase: Dd703_3747.
* 3-Hydroxy-5-methylhex-4-enoyl-CoA => 5-Methyl-3-oxo-4-hexenoyl-CoA. 3-Hydroxy-5-methylhex-4-enoyl-CoA + NAD+ <=> 5-Methyl-3-oxo-4-hexenoyl-CoA + NADH + H+ (R08094, EC 1.1.1.35). Catalysed by 3-hydroxyacyl-CoA dehydrogenase / enoyl-CoA hydratase / 3-hydroxybutyryl-CoA epimerase: Dd703_2597; 3-hydroxyacyl-CoA dehydrogenase / enoyl-CoA hydratase / 3-hydroxybutyryl-CoA epimerase / enoyl-CoA isomerase: Dd703_3747.
* 5-Methyl-3-oxo-4-hexenoyl-CoA => 3-Methylcrotonyl-CoA. 5-Methyl-3-oxo-4-hexenoyl-CoA + CoA <=> 3-Methylcrotonyl-CoA + Acetyl-CoA (R08095, EC 2.3.1.16). Catalysed by acetyl-CoA acyltransferase: Dd703_2598, Dd703_3748.
* cis-2-Methyl-5-isopropylhexa-2,5-dienoyl-CoA => 3-Hydroxy-2,6-dimethyl-5-methylene-heptanoyl-CoA. cis-2-Methyl-5-isopropylhexa-2,5-dienoyl-CoA + H2O <=> 3-Hydroxy-2,6-dimethyl-5-methylene-heptanoyl-CoA (R06411, EC 4.2.1.17). Catalysed by 3-hydroxyacyl-CoA dehydrogenase / enoyl-CoA hydratase / 3-hydroxybutyryl-CoA epimerase: Dd703_2597; 3-hydroxyacyl-CoA dehydrogenase / enoyl-CoA hydratase / 3-hydroxybutyryl-CoA epimerase / enoyl-CoA isomerase: Dd703_3747.
* trans-2-Methyl-5-isopropylhexa-2,5-dienoyl-CoA => 3-Hydroxy-2,6-dimethyl-5-methylene-heptanoyl-CoA. trans-2-Methyl-5-isopropylhexa-2,5-dienoyl-CoA + H2O <=> 3-Hydroxy-2,6-dimethyl-5-methylene-heptanoyl-CoA (R06412, EC 4.2.1.17). Catalysed by 3-hydroxyacyl-CoA dehydrogenase / enoyl-CoA hydratase / 3-hydroxybutyryl-CoA epimerase: Dd703_2597; 3-hydroxyacyl-CoA dehydrogenase / enoyl-CoA hydratase / 3-hydroxybutyryl-CoA epimerase / enoyl-CoA isomerase: Dd703_3747.

Other genes on the map
* Dd703_1373: acetyl-CoA acetyltransferase [K00626; EC 2.3.1.9]

Name of this pathway: Pinene, camphor and geraniol degradation - Musicola paradisiaca
KEGG pathway dda00907
Class: Metabolism > Metabolism of terpenoids and polyketides
